One subsystem of EMBL GEMs Trabulsiella odontotermitis TbO2 3, a genome-scale metabolic model of Trabulsiella odontotermitis TbO2 3: 34 reactions and 35 genes.
The model file names no subsystems; reactions are grouped by the subsystem or pathway that their identifiers have in BiGG, VMH, KEGG or MetaCyc, so a group may be only a fragment of its pathway.

1. Murein D,D-endopeptidase (murein3px4p) (periplasm)
   H2O + Two disacharide linked murein units, tripeptide crosslinked tetrapeptide (A2pm->D-ala) (middle of chain) => Two linked disacharide tetrapeptide and tripeptide murein units (uncrosslinked, middle of chain)  (periplasm)
   Genes: WP_054179008.1 or WP_054179190.1 or WP_054179330.1

2. Murein lytic transglycosylase (murein4p3p) (periplasm)
   Two linked disacharide tetrapeptide and tripeptide murein units (uncrosslinked, middle of chain) => N-Acetyl-D-glucosamine(anhydrous)N-Acetylmuramyl-tripeptide + N-Acetyl-D-glucosamine(anhydrous)N-Acetylmuramyl-tetrapeptide  (periplasm)
   Genes: WP_054177598.1 or WP_054177673.1 or WP_054178454.1 or WP_054178822.1 or WP_054179390.1 or WP_054180559.1 or WP_054180585.1 or WP_054181153.1

3. N-Acetyl-D-glucosamine(anhydrous)N-Acetylmuramyl-tripeptide amidase (periplasm)
   N-Acetyl-D-glucosamine(anhydrous)N-Acetylmuramyl-tripeptide + H2O => L-alanine-D-glutamate-meso-2,6-diaminoheptanedioate + N-Acetyl-D-glucosamine(anhydrous)N-Acetylmuramic acid  (periplasm)
   Genes: WP_054177597.1 or WP_054179463.1 or WP_054179672.1

4. Tripeptide (LalaDgluMdap) transport via ABC system (periplasm)
   ATP [cytosol] + H2O [cytosol] + L-alanine-D-glutamate-meso-2,6-diaminoheptanedioate [periplasm] => L-alanine-D-glutamate-meso-2,6-diaminoheptanedioate [cytosol] + ADP [cytosol] + H+ [cytosol] + Phosphate [cytosol]
   Genes: WP_054180020.1 and WP_054180832.1 and WP_054180833.1 and WP_054180834.1 and WP_054180835.1

5. L-alanyl-gamma-D-glutamyl-meso-diaminopimelate hydrolase
   L-alanine-D-glutamate-meso-2,6-diaminoheptanedioate + H2O => Meso-2,6-Diaminoheptanedioate + L-alanine-D-glutamate  (cytosol)
   Genes: WP_054180019.1

6. L-alanyl-gamma-glutamate epimerase, EC 5.1.1.20
   L-alanine-D-glutamate <=> L-alanine-L-glutamate  (cytosol)
   Genes: WP_054180018.1

7. L-alanyl-gamma-L-glutamate peptidase, EC 3.4.13.18
   L-alanine-L-glutamate + H2O => L-Alanine + L-Glutamate  (cytosol)
   Genes: WP_054180543.1

8. UDP-N-acetylmuramate:L-alanyl-gamma-D-glutamyl-meso-diaminopimelate ligase
   L-alanine-D-glutamate-meso-2,6-diaminoheptanedioate + ATP + UDP-N-acetylmuramate => ADP + H+ + Phosphate + UDP-N-acetylmuramoyl-L-alanyl-D-gamma-glutamyl-meso-2,6-diaminopimelate  (cytosol)
   Genes: WP_054179615.1

9. GlcNAc-anhMurNAc transport in via proton symport (periplasm)
   N-Acetyl-D-glucosamine(anhydrous)N-Acetylmuramic acid [periplasm] + H+ [periplasm] => N-Acetyl-D-glucosamine(anhydrous)N-Acetylmuramic acid [cytosol] + H+ [cytosol]
   Genes: WP_054180465.1

10. N-Acetyl-D-glucosamine(anhydrous)N-Acetylmuramyl beta -1,4-N-acetylglucosaminidase
   N-Acetyl-D-glucosamine(anhydrous)N-Acetylmuramic acid + H2O => N-Acetyl-D-glucosamine + 1,6-anhydrous-N-Acetylmuramate  (cytosol)
   Genes: WP_054178665.1

11. N-acetylglucosamine kinase, EC 2.7.1.59
   N-Acetyl-D-glucosamine + ATP => N-Acetyl-D-glucosamine 6-phosphate + ADP + H+  (cytosol)
   Genes: WP_054178654.1

12. 1,6-anhydrous-N-Acetylmuramate kinase
   1,6-anhydrous-N-Acetylmuramate + ATP + H2O => N-acetylmuramate 6-phosphate + ADP + H+  (cytosol)
   Genes: WP_054180769.1

13. GlcNAc-anhMurNAc tripeptide transport in via proton symport (periplasm)
   N-Acetyl-D-glucosamine(anhydrous)N-Acetylmuramyl-tripeptide [periplasm] + H+ [periplasm] => N-Acetyl-D-glucosamine(anhydrous)N-Acetylmuramyl-tripeptide [cytosol] + H+ [cytosol]
   Genes: WP_054180465.1

14. N-Acetyl-D-glucosamine(anhydrous)N-Acetylmuramyl-tripeptide amidase
   N-Acetyl-D-glucosamine(anhydrous)N-Acetylmuramyl-tripeptide + H2O => L-alanine-D-glutamate-meso-2,6-diaminoheptanedioate + N-Acetyl-D-glucosamine(anhydrous)N-Acetylmuramic acid  (cytosol)
   Genes: WP_054178374.1 or WP_054179169.1

15. N-Acetyl-D-glucosamine(anhydrous)N-Acetylmuramyl-tripeptide beta -1,4-N-acetylglucosaminidase
   N-Acetyl-D-glucosamine(anhydrous)N-Acetylmuramyl-tripeptide + H2O => N-Acetyl-D-glucosamine + 1,6-anhydrous-N-Acetylmuramyl-tripeptide  (cytosol)
   Genes: WP_054178665.1

16. Anhydrous-N-Acetylmuramyl-tripeptide amidase
   1,6-anhydrous-N-Acetylmuramyl-tripeptide + H2O => L-alanine-D-glutamate-meso-2,6-diaminoheptanedioate + 1,6-anhydrous-N-Acetylmuramate  (cytosol)
   Genes: WP_054178374.1 or WP_054179169.1

17. N-Acetyl-D-glucosamine(anhydrous)N-Acetylmuramyl-tetrapeptide amidase (periplasm)
   N-Acetyl-D-glucosamine(anhydrous)N-Acetylmuramyl-tetrapeptide + H2O => L-alanine-D-glutamate-meso-2,6-diaminoheptanedioate-D-alanine + N-Acetyl-D-glucosamine(anhydrous)N-Acetylmuramic acid  (periplasm)
   Genes: WP_054177597.1 or WP_054179463.1 or WP_054179672.1

18. Tetrapeptide (LalaDgluMdapDala) transport via ABC system (periplasm)
   ATP [cytosol] + H2O [cytosol] + L-alanine-D-glutamate-meso-2,6-diaminoheptanedioate-D-alanine [periplasm] => L-alanine-D-glutamate-meso-2,6-diaminoheptanedioate-D-alanine [cytosol] + ADP [cytosol] + H+ [cytosol] + Phosphate [cytosol]
   Genes: WP_054180832.1 and WP_054180833.1 and WP_054180834.1 and WP_054180835.1 and WP_054180836.1

19. Tetrapeptide L,D-carboxypeptidase
   L-alanine-D-glutamate-meso-2,6-diaminoheptanedioate-D-alanine + H2O => L-alanine-D-glutamate-meso-2,6-diaminoheptanedioate + D-Alanine  (cytosol)
   Genes: WP_054180586.1

20. UDP-N-acetylmuramate:L-alanyl-gamma-D-glutamyl-meso-diaminopimelate-D-alanine ligase
   L-alanine-D-glutamate-meso-2,6-diaminoheptanedioate-D-alanine + ATP + UDP-N-acetylmuramate => ADP + H+ + Phosphate + UDP-N-acetylmuramoyl-L-alanyl-D-gamma-glutamyl-meso-2,6-diaminopimelate-D-alanine  (cytosol)
   Genes: WP_054179615.1

21. UDP-N-acetylmuramoyl-L-alanyl-D-gamma-glutamyl-meso-2,6-diaminopimelate-D-alanine L,D-carboxypeptidase
   H2O + UDP-N-acetylmuramoyl-L-alanyl-D-gamma-glutamyl-meso-2,6-diaminopimelate-D-alanine => D-Alanine + UDP-N-acetylmuramoyl-L-alanyl-D-gamma-glutamyl-meso-2,6-diaminopimelate  (cytosol)
   Genes: WP_054180586.1

22. GlcNAc-anhMurNAc tetrapeptide transport in via proton symport (periplasm)
   N-Acetyl-D-glucosamine(anhydrous)N-Acetylmuramyl-tetrapeptide [periplasm] + H+ [periplasm] => N-Acetyl-D-glucosamine(anhydrous)N-Acetylmuramyl-tetrapeptide [cytosol] + H+ [cytosol]
   Genes: WP_054180465.1

23. N-Acetyl-D-glucosamine(anhydrous)N-Acetylmuramyl-tetrapeptide amidase
   N-Acetyl-D-glucosamine(anhydrous)N-Acetylmuramyl-tetrapeptide + H2O => L-alanine-D-glutamate-meso-2,6-diaminoheptanedioate-D-alanine + N-Acetyl-D-glucosamine(anhydrous)N-Acetylmuramic acid  (cytosol)
   Genes: WP_054178374.1 or WP_054179169.1

24. N-Acetyl-D-glucosamine(anhydrous)N-Acetylmuramyl-tetrapeptide L,D-carboxypeptidase
   N-Acetyl-D-glucosamine(anhydrous)N-Acetylmuramyl-tetrapeptide + H2O => D-Alanine + N-Acetyl-D-glucosamine(anhydrous)N-Acetylmuramyl-tripeptide  (cytosol)
   Genes: WP_054180586.1

25. N-Acetyl-D-glucosamine(anhydrous)N-Acetylmuramyl-tetrapeptide beta -1,4-N-acetylglucosaminidase
   N-Acetyl-D-glucosamine(anhydrous)N-Acetylmuramyl-tetrapeptide + H2O => N-Acetyl-D-glucosamine + 1,6-anhydrous-N-Acetylmuramyl-tetrapeptide  (cytosol)
   Genes: WP_054178665.1

26. Anhydrous-N-Acetylmuramyl-tetrapeptide amidase
   1,6-anhydrous-N-Acetylmuramyl-tetrapeptide + H2O => L-alanine-D-glutamate-meso-2,6-diaminoheptanedioate-D-alanine + 1,6-anhydrous-N-Acetylmuramate  (cytosol)
   Genes: WP_054178374.1 or WP_054179169.1

27. Anhydrous-N-Acetylmuramyl-tetrapeptide L,D-carboxypeptidase
   1,6-anhydrous-N-Acetylmuramyl-tetrapeptide + H2O => D-Alanine + 1,6-anhydrous-N-Acetylmuramyl-tripeptide  (cytosol)
   Genes: WP_054180586.1

28. Murein D,D-endopeptidase (murein5px4p) (periplasm)
   H2O + Two disacharide linked murein units, pentapeptide crosslinked tetrapeptide (A2pm->D-ala) (middle of chain) => Two linked disacharide pentapeptide and tetrapeptide murein units (uncrosslinked, middle of chain)  (periplasm)
   Genes: WP_054179008.1 or WP_054179190.1 or WP_054179330.1

29. Murein D,D-endopeptidase (murein4px4px4p) (periplasm)
   H2O + Three disacharide linked murein units (tetrapeptide crosslinked tetrapeptide (A2pm->D-ala) & tetrapeptide corsslinked tetrapeptide (A2pm->D-ala)) (middle of chain) => Three disacharide linked murein units (tetrapeptide crosslinked tetrapeptide (A2pm->D-ala), one uncrosslinked tetrapaptide) (middle of chain)  (periplasm)
   Genes: WP_054179008.1 or WP_054179190.1 or WP_054179330.1

30. Murein lytic transglycosylase (murein4px4p4p) (periplasm)
   Three disacharide linked murein units (tetrapeptide crosslinked tetrapeptide (A2pm->D-ala), one uncrosslinked tetrapaptide) (middle of chain) => N-Acetyl-D-glucosamine(anhydrous)N-Acetylmuramyl-tetrapeptide + Two disacharide linked murein units, tetrapeptide corsslinked tetrapeptide (A2pm->D-ala) (middle of chain)  (periplasm)
   Genes: WP_054177598.1 or WP_054177673.1 or WP_054178454.1 or WP_054178822.1 or WP_054179390.1 or WP_054180559.1 or WP_054180585.1 or WP_054181153.1

31. Murein D,D-endopeptidase (murein4px4p) (periplasm)
   H2O + Two disacharide linked murein units, tetrapeptide corsslinked tetrapeptide (A2pm->D-ala) (middle of chain) => Two linked disacharide tetrapeptide murein units (uncrosslinked, middle of chain)  (periplasm)
   Genes: WP_054179008.1 or WP_054179190.1 or WP_054179330.1

32. Murein lytic transglycosylase (murein4p4p) (periplasm)
   Two linked disacharide tetrapeptide murein units (uncrosslinked, middle of chain) => 2 N-Acetyl-D-glucosamine(anhydrous)N-Acetylmuramyl-tetrapeptide  (periplasm)
   Genes: WP_054177598.1 or WP_054177673.1 or WP_054178454.1 or WP_054178822.1 or WP_054179390.1 or WP_054180559.1 or WP_054180585.1 or WP_054181153.1

33. Murein L,D-endopeptidase (murein5px3p) (periplasm)
   H2O + Two disacharide linked murein units, pentapeptide corsslinked tripeptide (A2pm->A2pm) (middle of chain) => Two linked disacharide pentapeptide and tripeptide murein units (uncrosslinked, middle of chain)  (periplasm)
   Genes: WP_054178023.1 or WP_054178546.1 or WP_054179445.1 or WP_072171050.1

34. Murein lytic transglycosylase (murein3p3p) (periplasm)
   Two linked disacharide tripeptide murein units (uncrosslinked, middle of chain) => 2 N-Acetyl-D-glucosamine(anhydrous)N-Acetylmuramyl-tripeptide  (periplasm)
   Genes: WP_054177598.1 or WP_054177673.1 or WP_054178454.1 or WP_054178822.1 or WP_054179390.1 or WP_054180559.1 or WP_054180585.1 or WP_054181153.1

Subsystem: Murein Recycling